Pathway: DNA replication - Trachymyrmex septentrionalis
KEGG pathway tsep03030
Organism: Trachymyrmex septentrionalis (Eukaryotes > Animals > Insects > Hymenoptera)
Derived from the reference map by orthology, which does not show that the pathway is active here.
Only part of this genome's gene assignments is listed here.
Class: Genetic Information Processing > Replication and repair

Genes:
Mcm5 (108754724): DNA replication licensing factor MCM5 [K02209; EC 5.6.2.3]
Mcm7 (108757082): DNA replication licensing factor MCM7 [K02210; EC 5.6.2.3]
dpa (108751339): DNA replication licensing factor MCM4 [K02212; EC 5.6.2.3]
DNApol-alpha180 (108747809): DNA polymerase alpha subunit A [K02320; EC 2.7.7.7]
DNApol-alpha73 (108751292): DNA polymerase alpha subunit B [K02321]
DNApol-epsilon255 (108745653): DNA polymerase epsilon subunit 1 [K02324; EC 2.7.7.7]
DNApol-epsilon58 (108754789): DNA polymerase epsilon subunit 2 [K02325; EC 2.7.7.7]
Chrac-14 (108756900): DNA polymerase epsilon subunit 3 [K02326; EC 2.7.7.7]
DNApol-delta (108750690): DNA polymerase delta subunit 1 [K02327; EC 2.7.7.7]
Mcm2 (108752952): DNA replication licensing factor MCM2 [K02540; EC 5.6.2.3]
Mcm3 (108753360): DNA replication licensing factor MCM3 [K02541; EC 5.6.2.3]
Mcm6 (108749791): DNA replication licensing factor MCM6 [K02542; EC 5.6.2.3]
DNApol-alpha50 (108747337): DNA primase small subunit [K02684; EC 2.7.7.102]
mtSSB (108750529): single-strand DNA-binding protein [K03111]
108748719: ribonuclease HI [K03469; EC 3.1.26.4]
108751323: DNA polymerase delta subunit 3 [K03504]
PolE4 (108752319): DNA polymerase epsilon subunit 4 [K03506; EC 2.7.7.7]
Fen1 (108750337): flap endonuclease-1 [K04799; EC 3.1.-.-]
PCNA (108754651): proliferating cell nuclear antigen [K04802]
RpA-70 (108748867): replication factor A1 [K07466]
108755933: replication factor A3 [K10740]
Dna2 (108750085): DNA replication ATP-dependent helicase/nuclease Dna2 [K10742; EC 5.6.2.3, 3.1.-.-]
108755533: ribonuclease H2 subunit A [K10743; EC 3.1.26.4]
108749746: ribonuclease H2 subunit B [K10744]
108749366: ribonuclease H2 subunit C [K10745]
DNAlig1 (108747015): DNA ligase 1 [K10747; EC 6.5.1.1, 6.5.1.6, 6.5.1.7]
Gnf1 (108748554): replication factor C subunit 1 [K10754]
